One subsystem of Path2Models BMID000000142784, a genome-scale metabolic model of Leishmania mexicana (strain MHOM/GT/2001/U1103): 18 reactions and 24 genes.
The model assigns no subsystems; reactions are grouped by the KEGG pathway of their KEGG reaction, so a group may be only a fragment of its pathway. Arrows are two-way because the pipeline did not curate directions.

1. D-fructose-1,6-bisphosphate D-glyceraldehyde-3-phosphate-lyase (glycerone-phosphate-forming), EC 4.1.2.13
   D-fructofuranose 1,6-bisphosphate(4-) <=> D-glyceraldehyde 3-phosphate + glycerone phosphate  (intracellular)
   Genes: LMXM_36_1260

2. D-glyceraldehyde-3-phosphate:NAD+ oxidoreductase (phosphorylating), EC 1.2.1.12, 1.2.1.13, 1.2.1.59
   H(+) + NADH(2-) + 3-phosphonato-D-glyceroyl phosphate(4-) <=> D-glyceraldehyde 3-phosphate + NAD(+) + phosphate  (intracellular)
   Genes: LMXM_29_2980 or LMXM_34_4750 or LMXM_36_2350

3. D-glyceraldehyde-3-phosphate aldose-ketose-isomerase, EC 5.3.1.1
   glycerone phosphate <=> D-glyceraldehyde 3-phosphate  (intracellular)
   Genes: LMXM_24_0850

4. Sedoheptulose-7-phosphate:D-glyceraldehyde-3-phosphate glycolaldehyde transferase, EC 2.2.1.1
   sedoheptulose 7-phosphate(2-) + D-glyceraldehyde 3-phosphate <=> D-xylulose 5-phosphate(2-) + D-ribose 5-phosphate  (intracellular)
   Genes: LMXM_24_2060

5. D-ribose-5-phosphate aldose-ketose-isomerase, EC 5.3.1.20, 5.3.1.6
   D-ribulose 5-phosphate(2-) <=> D-ribose 5-phosphate  (intracellular)
   Genes: LMXM_28_1970

6. D-Ribulose-5-phosphate 3-epimerase, EC 5.1.3.1
   D-xylulose 5-phosphate(2-) <=> D-ribulose 5-phosphate(2-)  (intracellular)
   Genes: LMXM_32_1570

7. D-Fructose 6-phosphate:D-glyceraldehyde-3-phosphate glycolaldehyde transferase, EC 2.2.1.1
   D-xylulose 5-phosphate(2-) + D-erythrose 4-phosphate(2-) <=> D-glyceraldehyde 3-phosphate + beta-D-fructofuranose 6-phosphate(2-)  (intracellular)
   Genes: LMXM_24_2060

8. D-glyceraldehyde-3-phosphate:NADP+ oxidoreductase (phosphorylating), EC 1.2.1.13, 1.2.1.59
   H(+) + 3-phosphonato-D-glyceroyl phosphate(4-) + NADPH <=> NADP(+) + D-glyceraldehyde 3-phosphate + phosphate  (intracellular)
   Genes: LMXM_29_2980 or LMXM_34_4750 or LMXM_36_2350

9. D-Fructose-1,6-bisphosphate 1-phosphohydrolase, EC 3.1.3.11
   H2O + D-fructofuranose 1,6-bisphosphate(4-) <=> beta-D-fructofuranose 6-phosphate(2-) + phosphate  (intracellular)
   Genes: LMXM_04_1160 or LMXM_08_29_2510

10. (S)-malate:NAD+ oxidoreductase, EC 1.1.1.299, 1.1.1.37, 1.1.1.38
   H(+) + NADH(2-) + oxaloacetate <=> NAD(+) + (S)-malate  (intracellular)
   Genes: LMXM_19_0710 or LMXM_33_0130 or LMXM_33_0140 or LMXM_33_0150 or LMXM_33_0160

11. (S)-malate:NAD+ oxidoreductase (decarboxylating), EC 1.1.1.38, 1.1.1.39, 1.1.1.40, 4.1.1.3
   NAD(+) + (S)-malate <=> NADH(2-) + CO(2) + pyruvate  (intracellular)
   Genes: LMXM_24_0770

12. ATP:oxaloacetate carboxy-lyase (transphosphorylating;phosphoenolpyruvate-forming), EC 4.1.1.49
   CO(2) + ADP + phosphoenolpyruvate <=> ATP + oxaloacetate  (intracellular)
   Genes: LMXM_27_1805

13. L-Aspartate:2-oxoglutarate aminotransferase, EC 2.6.1.1
   oxaloacetate + L-glutamate <=> 2-oxoglutarate + L-aspartate(1-)  (intracellular)
   Genes: LMXM_24_0370 or LMXM_34_0820

14. L-Alanine:2-oxoglutarate aminotransferase, EC 2.6.1.2
   pyruvate + L-glutamate <=> 2-oxoglutarate + L-alanine zwitterion  (intracellular)
   Genes: LMXM_12_0630

15. phosphate:oxaloacetate carboxy-lyase (adding phosphate;phosphoenolpyruvate-forming), EC 4.1.1.31
   H(+) + oxaloacetate + phosphate <=> CO(2) + H2O + phosphoenolpyruvate  (intracellular)
   Genes: LMXM_27_1805

16. ATP:pyruvate,phosphate phosphotransferase, EC 2.7.9.1
   pyruvate + ATP + phosphate <=> H(+) + diphosphate(3-) + AMP + phosphoenolpyruvate  (intracellular)
   Genes: LMXM_11_1000

17. Sedoheptulose 1,7-bisphosphate D-glyceraldehyde-3-phosphate-lyase, EC 4.1.2.-, 4.1.2.13
   D-erythrose 4-phosphate(2-) + glycerone phosphate <=> sedoheptulose 1,7-bisphosphate(4-)  (intracellular)
   Genes: LMXM_36_1260

18. ATP:3-phospho-D-glycerate 1-phosphotransferase, EC 2.7.2.3
   3-phosphonato-D-glyceroyl phosphate(4-) + ADP <=> 3-phospho-D-glycerate + ATP  (intracellular)
   Genes: LMXM_20_0100 or LMXM_20_0110 or LMXM_29_3380

Subsystem: Carbon fixation in photosynthetic organisms